Pathway: Glycerophospholipid metabolism - Beijerinckia indica
KEGG pathway bid00564
Organism: Beijerinckia indica (Prokaryotes > Bacteria > Alphaproteobacteria > Beijerinckia)
Derived from the reference map by orthology, which does not show that the pathway is active here.
Class: Metabolism > Lipid metabolism

## Phosphatidylcholine (PC) biosynthesis, PE => PC (module M00091, complete in this genome)
Step 1: Phosphatidylethanolamine => Phosphatidyl-N-methylethanolamine. S-Adenosyl-L-methionine + Phosphatidylethanolamine <=> S-Adenosyl-L-homocysteine + Phosphatidyl-N-methylethanolamine (R02056, EC 2.1.1.17). Catalysed by phosphatidylethanolamine/phosphatidyl-N-methylethanolamine N-methyltransferase: Bind_0130, Bind_3036.
Step 2: Phosphatidyl-N-methylethanolamine => Phosphatidyl-N-dimethylethanolamine. S-Adenosyl-L-methionine + Phosphatidyl-N-methylethanolamine <=> S-Adenosyl-L-homocysteine + Phosphatidyl-N-dimethylethanolamine (R03424, EC 2.1.1.71). Catalysed by phosphatidylethanolamine/phosphatidyl-N-methylethanolamine N-methyltransferase: Bind_0130, Bind_3036.
Step 3: Phosphatidyl-N-dimethylethanolamine => Phosphatidylcholine. S-Adenosyl-L-methionine + Phosphatidyl-N-dimethylethanolamine <=> S-Adenosyl-L-homocysteine + Phosphatidylcholine (R01320, EC 2.1.1.71). Catalysed by phosphatidylethanolamine/phosphatidyl-N-methylethanolamine N-methyltransferase: Bind_0130, Bind_3036.

## Phosphatidylethanolamine (PE) biosynthesis, PA => PS => PE (module M00093, complete in this genome)
Step 1: Phosphatidate => CDP-diacylglycerol. CTP + Phosphatidate <=> Diphosphate + CDP-diacylglycerol (R01799, EC 2.7.7.41). Catalysed by phosphatidate cytidylyltransferase: Bind_0298.
Step 2: CDP-diacylglycerol => Phosphatidylserine. CDP-diacylglycerol + L-Serine <=> CMP + Phosphatidylserine (R01800, EC 2.7.8.8). Catalysed by CDP-diacylglycerol---serine O-phosphatidyltransferase: Bind_1678.
Step 3: Phosphatidylserine => Phosphatidylethanolamine. Phosphatidylserine <=> Phosphatidylethanolamine + CO2 (R02055, EC 4.1.1.65). Catalysed by phosphatidylserine decarboxylase: Bind_1679.

## Further reactions
* 1,2-Diacyl-sn-glycerol => Diacylglycerylhomoserine. 1,2-Diacyl-sn-glycerol + S-Adenosyl-L-methionine <=> Diacylglycerylhomoserine + 5'-Methylthioadenosine (R09072). Catalysed by S-adenosylmethionine-diacylglycerol 3-amino-3-carboxypropyl transferase: Bind_3049.
* Diacylglycerylhomoserine => Diacylglyceryl-N,N,N-trimethylhomoserine. Diacylglycerylhomoserine + 3 S-Adenosyl-L-methionine <=> Diacylglyceryl-N,N,N-trimethylhomoserine + 3 S-Adenosyl-L-homocysteine (R09073). Catalysed by S-adenosylmethionine-diacylgycerolhomoserine-N-methlytransferase: Bind_3050.
* Phosphatidylcholine => Choline phosphate + 1,2-Diacyl-sn-glycerol. Phosphatidylcholine + H2O <=> 1,2-Diacyl-sn-glycerol + Choline phosphate (R01312, EC 3.1.4.3). Catalysed by phospholipase C: Bind_1837, Bind_3104, Bind_3617.
* sn-Glycero-3-phosphocholine => sn-Glycerol 3-phosphate + Choline. sn-Glycero-3-phosphocholine + H2O <=> Choline + sn-Glycerol 3-phosphate (R01030, EC 3.1.4.46). Catalysed by glycerophosphoryl diester phosphodiesterase: Bind_2943.
* sn-Glycerol 3-phosphate <=> Glycerone phosphate. sn-Glycerol 3-phosphate + NAD+ <=> Glycerone phosphate + NADH + H+ (R00842, EC 1.1.1.94). Catalysed by glycerol-3-phosphate dehydrogenase (NAD(P)+): Bind_3219.
* 1-Acyl-sn-glycerol 3-phosphate => Phosphatidate. Phosphatidate + CoA <=> 1-Acyl-sn-glycerol 3-phosphate + Acyl-CoA (R02241, EC 2.3.1.51). Catalysed by 1-acyl-sn-glycerol-3-phosphate acyltransferase: Bind_3562.
* sn-Glycerol 3-phosphate <=> Glycerone phosphate. sn-Glycerol 3-phosphate + NADP+ <=> Glycerone phosphate + NADPH + H+ (R00844, EC 1.1.1.94). Catalysed by glycerol-3-phosphate dehydrogenase (NAD(P)+): Bind_3219.
* sn-Glycerol 3-phosphate <=> Glycerone phosphate. sn-Glycerol 3-phosphate + FAD <=> Glycerone phosphate + FADH2 (R00848, EC 1.1.5.3). Catalysed by glycerol-3-phosphate dehydrogenase: Bind_0378.
* sn-Glycerol 3-phosphate => 1-Acyl-sn-glycerol 3-phosphate. Acyl phosphate + sn-Glycerol 3-phosphate <=> 1-Acyl-sn-glycerol 3-phosphate + Orthophosphate (R12241, EC 2.3.1.275). Catalysed by acyl phosphate:glycerol-3-phosphate acyltransferase: Bind_3420.
* Phosphatidylethanolamine => Ethanolamine phosphate + 1,2-Diacyl-sn-glycerol. Phosphatidylethanolamine + H2O <=> 1,2-Diacyl-sn-glycerol + Ethanolamine phosphate (R02052, EC 3.1.4.3). Catalysed by phospholipase C: Bind_1837, Bind_3104, Bind_3617.
* Ethanolamine <=> Acetaldehyde. Ethanolamine <=> Acetaldehyde + Ammonia (R00749, EC 4.3.1.7). Catalysed by ethanolamine ammonia-lyase large subunit: Bind_0065; ethanolamine ammonia-lyase small subunit: Bind_0066.
* sn-Glycero-3-phosphoethanolamine => Ethanolamine + sn-Glycerol 3-phosphate. sn-Glycero-3-phosphoethanolamine + H2O <=> Ethanolamine + sn-Glycerol 3-phosphate (R01470, EC 3.1.4.46). Catalysed by glycerophosphoryl diester phosphodiesterase: Bind_2943.
* CDP-diacylglycerol => Phosphatidylglycerophosphate. CDP-diacylglycerol + sn-Glycerol 3-phosphate <=> CMP + Phosphatidylglycerophosphate (R01801, EC 2.7.8.5). Catalysed by CDP-diacylglycerol---glycerol-3-phosphate 3-phosphatidyltransferase: Bind_1713.
* Phosphatidylglycerol => 1,2-Diacyl-sn-glycerol + 1,2-Diacyl-sn-glycerol. Phosphatidylglycerol + H2O <=> 1,2-Diacyl-sn-glycerol + sn-Glycerol 3-phosphate (R02027, EC 3.1.4.3). Catalysed by phospholipase C: Bind_1837, Bind_3104, Bind_3617.
* CDP-diacylglycerol + Phosphatidylglycerol => Cardiolipin. Phosphatidylglycerol + CDP-diacylglycerol <=> Cardiolipin + CMP (R02030, EC 2.7.8.41). Catalysed by cardiolipin synthase (CMP-forming): Bind_1296.

## Other genes on the map
* Bind_3641: Lysophospholipase [K01048; EC 3.1.1.5]

## Modules complete in this genome
* Phosphatidylcholine (PC) biosynthesis, PE => PC (M00091)
* Phosphatidylethanolamine (PE) biosynthesis, PA => PS => PE (M00093)
